L-leucine degradation in Fusarium albosuccineum

Class: Amino-acid degradation. Proteins placed by automatic annotation (unreviewed entries).

Sub-pathway: (S)-3-hydroxy-3-methylglutaryl-CoA from 3-isovaleryl-CoA
Step 2 of 3: methylcrotonoyl-CoA carboxylase (EC 6.4.1.4). Genes: FALBO_9709 (A0A8H4L8D2), FALBO_7277 (A0A8H4PB09), FALBO_11693 (A0A8H4PHP3)
  3-methylbut-2-enoyl-CoA + hydrogencarbonate + ATP = 3-methyl-(2E)-glutaconyl-CoA + ADP + phosphate + H(+) [RHEA:13589]
